Amino acid metabolism > biosynthesis > aspartate family > aspartate-derived amino acids > methionine > transsulfuration pathway > cystathionine beta-lyase
Hordeum vulgare, MapMan bin assignment (PLAZA 5.0)

Identifier: 4.1.2.2.6.1.2
Parent bin: Amino acid metabolism > biosynthesis > aspartate family > aspartate-derived amino acids > methionine > transsulfuration pathway

Genes assigned to this bin (1):
- Horvu_MOREX_7H01G152600
